L-proline degradation into L-glutamate in Metabacillus idriensis

Class: Amino-acid degradation. Proteins placed by automatic annotation (unreviewed entries).

Sub-pathway: L-glutamate from L-proline
Step 1 of 2: proline dehydrogenase (EC 1.5.5.2). Genes: GJU41_00760 (A0A6I2M332), GJU41_11325 (A0A6I2MBA1)
  L-proline + a quinone = (S)-1-pyrroline-5-carboxylate + a quinol + H(+) [RHEA:23784]
Step 2 of 2: L-glutamate gamma-semialdehyde dehydrogenase (EC 1.2.1.88). Genes: pruA (GJU41_00855, A0A6I2M5A2), pruA (GJU41_00765, A0A6I2M6L7), pruA (GJU41_14460, A0A6I2MAL5)
  L-glutamate 5-semialdehyde + NAD(+) + H2O = L-glutamate + NADH + 2 H(+) [RHEA:30235]
